Leukotriene B4 biosynthesis in Zonotrichia albicollis

Class: Lipid metabolism. Proteins placed by automatic annotation (unreviewed entries).

Member: leukotriene-A4 hydrolase (EC 3.3.2.6). Genes: LTA4H (A0A8D2MTK9)
  leukotriene A4 + H2O = leukotriene B4 [RHEA:22324]
